DTTP biosynthesis in Deferribacter desulfuricans SSM1

Class: Pyrimidine metabolism. Proteins placed by automatic annotation (unreviewed entries).

Member: thymidylate synthase (FAD) (EC 2.1.1.148). Genes: thyX (DEFDS_0098, D3PAI7)
  dUMP + (6R)-5,10-methylene-5,6,7,8-tetrahydrofolate + NADPH + H(+) = dTMP + (6S)-5,6,7,8-tetrahydrofolate + NADP(+) [RHEA:29043]
